Pathway: Glycine, serine and threonine metabolism - Microbacterium maritypicum
KEGG pathway mliq00260
Organism: Microbacterium maritypicum (Prokaryotes > Bacteria > Actinomycetota > Microbacterium)
The steps and any description are KEGG's general ones. This genome's genes are matched to them by orthology.
Class: Metabolism > Amino acid metabolism

Threonine biosynthesis, aspartate => homoserine => threonine (module M00018, complete in this genome):
(1) L-Aspartate => 4-Phospho-L-aspartate. ATP + L-Aspartate <=> ADP + 4-Phospho-L-aspartate (R00480, EC 2.7.2.4). Catalysed by aspartate kinase: NMQ05_13965.
(2) 4-Phospho-L-aspartate => L-Aspartate 4-semialdehyde. L-Aspartate 4-semialdehyde + Orthophosphate + NADP+ <=> 4-Phospho-L-aspartate + NADPH + H+ (R02291, EC 1.2.1.11). Catalysed by aspartate-semialdehyde dehydrogenase: NMQ05_13960.
(3) L-Aspartate 4-semialdehyde <=> L-Homoserine. L-Homoserine + NAD+ <=> L-Aspartate 4-semialdehyde + NADH + H+ (R01773, EC 1.1.1.3). Catalysed by homoserine dehydrogenase: NMQ05_10820. Alternatively: L-Homoserine + NADP+ <=> L-Aspartate 4-semialdehyde + NADPH + H+ (R01775, EC 1.1.1.3). Catalysed by homoserine dehydrogenase: NMQ05_10820.
(4) L-Homoserine => O-Phospho-L-homoserine. ATP + L-Homoserine <=> ADP + O-Phospho-L-homoserine (R01771, EC 2.7.1.39). Catalysed by homoserine kinase: thrB (NMQ05_10815).
(5) O-Phospho-L-homoserine => L-Threonine. O-Phospho-L-homoserine + H2O <=> L-Threonine + Orthophosphate (R01466, EC 4.2.3.1). Catalysed by threonine synthase: thrC (NMQ05_03440).

Serine biosynthesis, glycerate-3P => serine (module M00020, complete in this genome):
(1) 3-Phospho-D-glycerate <=> 3-Phosphonooxypyruvate. 3-Phospho-D-glycerate + NAD+ <=> 3-Phosphonooxypyruvate + NADH + H+ (R01513, EC 1.1.1.95). Catalysed by D-3-phosphoglycerate dehydrogenase / 2-oxoglutarate reductase: NMQ05_00930, serA (NMQ05_10045), NMQ05_16020.
(2) 3-Phosphonooxypyruvate <=> O-Phospho-L-serine. O-Phospho-L-serine + 2-Oxoglutarate <=> 3-Phosphonooxypyruvate + L-Glutamate (R04173, EC 2.6.1.52). Catalysed by phosphoserine aminotransferase: serC (NMQ05_13500).
(3) O-Phospho-L-serine => L-Serine. O-Phospho-L-serine + H2O <=> L-Serine + Orthophosphate (R00582, EC 3.1.3.3). Catalysed by phosphoserine phosphatase: serB (NMQ05_08165).

Glycine cleavage system (module M00621, complete in this genome):
(1) Glycine + Lipoylprotein <=> [Protein]-S8-aminomethyldihydrolipoyllysine + CO2 (R03425, EC 1.4.4.2). Catalysed by glycine cleavage system P protein (glycine dehydrogenase): gcvP (NMQ05_11865); glycine cleavage system P protein (glycine dehydrogenase) subunit 1: gcvPA (NMQ05_01400); glycine cleavage system P protein (glycine dehydrogenase) subunit 2: gcvPB (NMQ05_01405).
(2) [Protein]-S8-aminomethyldihydrolipoyllysine + Tetrahydrofolate <=> Dihydrolipoylprotein + 5,10-Methylenetetrahydrofolate + Ammonia (R04125, EC 2.1.2.10). Catalysed by glycine cleavage system T protein (aminomethyltransferase): NMQ05_11875.
(3) Dihydrolipoylprotein => Lipoylprotein. Dihydrolipoylprotein + NAD+ <=> Lipoylprotein + NADH + H+ (R03815, EC 1.8.1.4). Catalysed by dihydrolipoyl dehydrogenase: lpdA (NMQ05_07050), lpdA (NMQ05_08365).
(4) From the substrate of step 2: Glycine + Tetrahydrofolate => Ammonia + 5,10-Methylenetetrahydrofolate. Glycine + Tetrahydrofolate + NAD+ <=> 5,10-Methylenetetrahydrofolate + Ammonia + CO2 + NADH + H+ (R01221, EC 1.4.1.27). Catalysed by glycine cleavage system P protein (glycine dehydrogenase): gcvP; glycine cleavage system P protein (glycine dehydrogenase) subunit 1: gcvPA; glycine cleavage system P protein (glycine dehydrogenase) subunit 2: gcvPB; dihydrolipoyl dehydrogenase: lpdA; glycine cleavage system T protein (aminomethyltransferase): NMQ05_11875; glycine cleavage system H protein: gcvH (NMQ05_11870).

Further reactions:
- Glycine <=> L-Serine. 5,10-Methylenetetrahydrofolate + Glycine + H2O <=> Tetrahydrofolate + L-Serine (R00945, EC 2.1.2.1). Catalysed by glycine hydroxymethyltransferase: NMQ05_05625.
- L-Serine => Pyruvate. L-Serine <=> Pyruvate + Ammonia (R00220, EC 4.3.1.17, 4.3.1.19). Catalysed by L-serine dehydratase: NMQ05_03115; threonine dehydratase: ilvA (NMQ05_12145).
- L-Serine + L-Homocysteine => L-Cystathionine. L-Serine + L-Homocysteine <=> L-Cystathionine + H2O (R01290, EC 4.2.1.22). Catalysed by cystathionine beta-synthase: NMQ05_14145.
- Betaine aldehyde => Betaine. Betaine aldehyde + NAD+ + H2O <=> Betaine + NADH + 2 H+ (R02565, EC 1.2.1.8). Catalysed by betaine-aldehyde dehydrogenase: NMQ05_15810.
- Betaine aldehyde => Betaine. Betaine aldehyde + NADP+ + H2O <=> Betaine + NADPH + 2 H+ (R02566, EC 1.2.1.8). Catalysed by betaine-aldehyde dehydrogenase: NMQ05_15810.
- L-Threonine <=> Glycine. L-Threonine <=> Glycine + Acetaldehyde (R00751, EC 4.1.2.48). Catalysed by threonine aldolase: NMQ05_14975.
- Glycine <=> L-2-Amino-3-oxobutanoic acid. Acetyl-CoA + Glycine <=> CoA + L-2-Amino-3-oxobutanoic acid (R00371, EC 2.3.1.29). Catalysed by glycine C-acetyltransferase: NMQ05_07585.
- Aminoacetone => Methylglyoxal. Aminoacetone + H2O + Oxygen <=> Methylglyoxal + Ammonia + Hydrogen peroxide (R02529, EC 1.4.3.21). Catalysed by primary-amine oxidase: NMQ05_12590.
- Glycine <=> L-Allothreonine. L-Allothreonine <=> Glycine + Acetaldehyde (R06171, EC 4.1.2.48). Catalysed by threonine aldolase: NMQ05_14975.
- L-Threonine => 2-Oxobutanoate. L-Threonine <=> 2-Oxobutanoate + Ammonia (R00996, EC 4.3.1.19). Catalysed by threonine dehydratase: ilvA.
- L-Threonine => L-2-Amino-3-oxobutanoic acid. L-Threonine + NAD+ <=> L-2-Amino-3-oxobutanoic acid + NADH + H+ (R01465, EC 1.1.1.103). Catalysed by threonine 3-dehydrogenase: tdh (NMQ05_07580).
- L-Serine => L-Cysteine. L-Serine + Hydrogen sulfide <=> L-Cysteine + H2O (R00891, EC 4.2.1.22). Catalysed by cystathionine beta-synthase: NMQ05_14145.
- L-Serine => L-Tryptophan. L-Serine + Indoleglycerol phosphate <=> L-Tryptophan + D-Glyceraldehyde 3-phosphate + H2O (R02722, EC 4.2.1.20). Catalysed by tryptophan synthase alpha chain: trpA (NMQ05_08925); tryptophan synthase beta chain: trpB (NMQ05_08920).
- D-Glycerate => 2-Phospho-D-glycerate. D-Glycerate + ATP <=> 2-Phospho-D-glycerate + ADP (R08572, EC 2.7.1.165). Catalysed by glycerate 2-kinase: NMQ05_15755.
- 2-Phospho-D-glycerate <=> 3-Phospho-D-glycerate (R01518, EC 5.4.2.11). Catalysed by 2,3-bisphosphoglycerate-dependent phosphoglycerate mutase: NMQ05_13720.

Modules complete in this genome:
- Serine biosynthesis, glycerate-3P => serine (M00020)
- Threonine biosynthesis, aspartate => homoserine => threonine (M00018)
- Glycine cleavage system (M00621)
